Aminoacyl-tRNA biosynthesis - Solanum dulcamara (climbing nightshade)
KEGG pathway sdul00970
Organism: Solanum dulcamara (climbing nightshade) (Eukaryotes > Plants > Eudicots > Nightshade family)
Derived from the reference map by orthology, which does not show that the pathway is active here.
Class: Genetic Information Processing > Translation

[Reactions]
* L-Tyrosine => L-Tyrosyl-tRNA(Tyr). ATP + L-Tyrosine + tRNA(Tyr) <=> AMP + Diphosphate + L-Tyrosyl-tRNA(Tyr) (R02918, EC 6.1.1.1). Catalysed by tyrosyl-tRNA synthetase: 129885471, 129891345, 129874092.
* L-Alanine => L-Alanyl-tRNA. ATP + L-Alanine + tRNA(Ala) <=> AMP + Diphosphate + L-Alanyl-tRNA (R03038, EC 6.1.1.7). Catalysed by alanyl-tRNA synthetase: 129885275, 129896927.
* L-Arginine => L-Arginyl-tRNA(Arg). ATP + L-Arginine + tRNA(Arg) <=> AMP + Diphosphate + L-Arginyl-tRNA(Arg) (R03646, EC 6.1.1.19). Catalysed by arginyl-tRNA synthetase: 129904992.
* L-Asparagine => L-Asparaginyl-tRNA(Asn). ATP + L-Asparagine + tRNA(Asn) <=> AMP + Diphosphate + L-Asparaginyl-tRNA(Asn) (R03648, EC 6.1.1.22). Catalysed by asparaginyl-tRNA synthetase: 129877799, 129895187, 129882605.
* L-Asparaginyl-tRNA(Asn) => L-Aspartyl-tRNA(Asn). L-Asparaginyl-tRNA(Asn) + L-Glutamate + Orthophosphate + ADP <=> L-Aspartyl-tRNA(Asn) + L-Glutamine + ATP + H2O (R04212, EC 6.3.5.6). Catalysed by aspartyl-tRNA(Asn)/glutamyl-tRNA(Gln) amidotransferase subunit A: 129876972; aspartyl-tRNA(Asn)/glutamyl-tRNA(Gln) amidotransferase subunit B: 129883196; aspartyl-tRNA(Asn)/glutamyl-tRNA(Gln) amidotransferase subunit C: 129893301.
* L-Cysteine => L-Cysteinyl-tRNA(Cys). ATP + L-Cysteine + tRNA(Cys) <=> AMP + Diphosphate + L-Cysteinyl-tRNA(Cys) (R03650, EC 6.1.1.16). Catalysed by cysteinyl-tRNA synthetase: 129902637, 129879952.
* L-Glutamine => Glutaminyl-tRNA. ATP + L-Glutamine + tRNA(Gln) <=> AMP + Diphosphate + Glutaminyl-tRNA (R03652, EC 6.1.1.18). Catalysed by glutaminyl-tRNA synthetase: 129879953.
* Glutaminyl-tRNA => L-Glutamyl-tRNA(Gln). Glutaminyl-tRNA + L-Glutamate + Orthophosphate + ADP <=> L-Glutamyl-tRNA(Gln) + L-Glutamine + ATP + H2O (R03905, EC 6.3.5.7). Catalysed by aspartyl-tRNA(Asn)/glutamyl-tRNA(Gln) amidotransferase subunit A: 129876972; aspartyl-tRNA(Asn)/glutamyl-tRNA(Gln) amidotransferase subunit B: 129883196; aspartyl-tRNA(Asn)/glutamyl-tRNA(Gln) amidotransferase subunit C: 129893301.
* Glycine => Glycyl-tRNA(Gly). ATP + Glycine + tRNA(Gly) <=> AMP + Diphosphate + Glycyl-tRNA(Gly) (R03654, EC 6.1.1.14). Catalysed by glycyl-tRNA synthetase: 129870261, 129893977; glycyl-tRNA synthetase: 129886758.
* L-Histidine => L-Histidyl-tRNA(His). ATP + L-Histidine + tRNA(His) <=> AMP + Diphosphate + L-Histidyl-tRNA(His) (R03655, EC 6.1.1.21). Catalysed by histidyl-tRNA synthetase: 129885974, 129895661.
* L-Isoleucine => L-Isoleucyl-tRNA(Ile). ATP + L-Isoleucine + tRNA(Ile) <=> AMP + Diphosphate + L-Isoleucyl-tRNA(Ile) (R03656, EC 6.1.1.5). Catalysed by isoleucyl-tRNA synthetase: 129887232, 129896125.
* L-Leucine => L-Leucyl-tRNA. ATP + L-Leucine + tRNA(Leu) <=> AMP + Diphosphate + L-Leucyl-tRNA (R03657, EC 6.1.1.4). Catalysed by leucyl-tRNA synthetase: 129872105, 129872171, 129873990.
* L-Lysine => L-Lysyl-tRNA. ATP + L-Lysine + tRNA(Lys) <=> AMP + Diphosphate + L-Lysyl-tRNA (R03658, EC 6.1.1.6). Catalysed by lysyl-tRNA synthetase, class II: 129899190, 129876408, 129887866.
* L-Methionine => L-Methionyl-tRNA. ATP + L-Methionine + tRNA(Met) <=> AMP + Diphosphate + L-Methionyl-tRNA (R03659, EC 6.1.1.10). Catalysed by methionyl-tRNA synthetase: 129891294, 129880949, 129881026.
* L-Methionyl-tRNA + 10-Formyltetrahydrofolate <=> Tetrahydrofolate + N-Formylmethionyl-tRNA (R03940, EC 2.1.2.9). Catalysed by methionyl-tRNA formyltransferase: 129874348.
* L-Phenylalanine => L-Phenylalanyl-tRNA(Phe). ATP + L-Phenylalanine + tRNA(Phe) <=> AMP + Diphosphate + L-Phenylalanyl-tRNA(Phe) (R03660, EC 6.1.1.20). Catalysed by phenylalanyl-tRNA synthetase alpha chain: 129881160, 129872907; phenylalanyl-tRNA synthetase beta chain: 129887961.
* L-Proline => L-Prolyl-tRNA(Pro). ATP + L-Proline + tRNA(Pro) <=> AMP + Diphosphate + L-Prolyl-tRNA(Pro) (R03661, EC 6.1.1.15). Catalysed by prolyl-tRNA synthetase: 129898870, 129886368.
* L-Serine => L-Seryl-tRNA(Ser). ATP + L-Serine + tRNA(Ser) <=> AMP + Diphosphate + L-Seryl-tRNA(Ser) (R03662, EC 6.1.1.11). Catalysed by seryl-tRNA synthetase: 129886211, 129902857.
* L-Threonine => L-Threonyl-tRNA(Thr). ATP + L-Threonine + tRNA(Thr) <=> AMP + Diphosphate + L-Threonyl-tRNA(Thr) (R03663, EC 6.1.1.3). Catalysed by threonyl-tRNA synthetase: 129889505, 129891932, 129880315.
* L-Tryptophan => L-Tryptophanyl-tRNA(Trp). ATP + L-Tryptophan + tRNA(Trp) <=> AMP + Diphosphate + L-Tryptophanyl-tRNA(Trp) (R03664, EC 6.1.1.2). Catalysed by tryptophanyl-tRNA synthetase: 129889495, 129881920.
* L-Valine => L-Valyl-tRNA(Val). ATP + L-Valine + tRNA(Val) <=> AMP + Diphosphate + L-Valyl-tRNA(Val) (R03665, EC 6.1.1.9). Catalysed by valyl-tRNA synthetase: 129870024.
* L-Aspartate => L-Aspartyl-tRNA(Asp). tRNA(Asp) + L-Aspartate + ATP <=> L-Aspartyl-tRNA(Asp) + Diphosphate + AMP (R05577, EC 6.1.1.12). Catalysed by aspartyl-tRNA synthetase: 129885663; aspartyl-tRNA synthetase: 129881159.
* L-Glutamate => L-Glutamyl-tRNA(Glu). tRNA(Glu) + L-Glutamate + ATP <=> L-Glutamyl-tRNA(Glu) + Diphosphate + AMP (R05578, EC 6.1.1.17). Catalysed by glutamyl-tRNA synthetase: 129885238, 129886006, 129883055.
* L-Serine => L-Seryl-tRNA(Sec). ATP + L-Serine + tRNA(Sec) <=> AMP + Diphosphate + L-Seryl-tRNA(Sec) (R08218, EC 6.1.1.11). Catalysed by seryl-tRNA synthetase: 129886211, 129902857.
